Carbohydrates and related molecules in Bradyrhizobium oligotrophicum S58
Subsystem of EMBL GEMs Bradyrhizobium oligotrophicum S58, a genome-scale metabolic model of Bradyrhizobium oligotrophicum S58. It holds 14 reactions and 10 genes.
The model file names no subsystems; reactions are grouped by the subsystem or pathway that their identifiers have in BiGG, VMH, KEGG or MetaCyc, so a group may be only a fragment of its pathway.

reaction | equation | compartment | EC | gene rule | PMID
Aldehyde dehydrogenase  propanal  NAD | H2O + NAD+ + Propanal => 2 H+ + NADH + Propionate (n-C3:0) | cytosol | - | S58_RS20320 [WP_015667249_1] | -
Aldehyde dehydrogenase  aminoacetaldehyde  NAD | H2O + NAD+ + Aminoacetaldehyde => Glycine + H+ + NADH | cytosol | - | S58_RS20320 [WP_015667249_1] | -
Aldehyde dehydrogenase  hexanal  NAD | H2O + NAD+ + Hexanal => 2 H+ + Hexanoate (n-C6:0) + NADH | cytosol | 1.2.1.3, 1.2.1.36, 1.2.1.48 | S58_RS20320 [WP_015667249_1] | -
Beta glucosidase  cellobiose | H2O + Cellobiose => 2 D-Glucose | extracellular space | 3.2.1.21, 3.2.1.74 | WP_015669022.1 | -
Beta glucosidase  methyl alpha D glucoside | H2O + Alpha Methyl D glucoside => D-Glucose + Methanol | extracellular space | 3.2.1.21 | WP_015669022.1 | -
Beta glucosidase | H2O + Beta Methylglucoside => D-Glucose + Methanol | extracellular space | 3.2.1.21 | WP_015669022.1 | -
FORAMD | H2O + Formamide => Formate + Ammonium | cytosol | 3.5.1.49 | S58_RS03180 [WP_015663797_1] or S58_RS35535 [WP_015670286_1] | -
Galactarate dehydratase | D Galactarate => H2O + 5 Dehydro 4 deoxy D glucarate | cytosol | 4.2.1.42 | garD [WP_015664926_1] | -
5 dehydro 4 deoxyglucarate aldolase | 5 Dehydro 4 deoxy D glucarate => Pyruvate + 2 Hydroxy 3 oxopropanoate | cytosol | 4.1.2.20 | - | -
2 hydroxy 3 oxopropionate reductase  NAD | (R)-Glycerate + NAD+ <=> H+ + NADH + 2 Hydroxy 3 oxopropanoate | cytosol | 1.1.1, 1.1.1.60 | S58_RS14430 [WP_015666068_1] | -
Glucarate dehydratase | D-Glucarate => H2O + 5 Dehydro 4 deoxy D glucarate | cytosol | 4.2.1.40 | gudD [WP_015664928_1] | -
Maltodextrin glucosidase  dextrin | 2 H2O + Dextrin => 2 D-Glucose | cytosol | - | S58_RS34995 [WP_015670179_1] | -
B phosphoglucomutase | Beta D glucose 6 phosphate <=> Beta D Glucose 1 phosphate | cytosol | 5.4.2.6 | S58_RS19910 [WP_015667163_1] | -
Tartrate decarboxylase | H+ + L-tartrate => CO2 + (R)-Glycerate | cytosol | 4.1.1.73 | S58_RS25255 [WP_015668222_1] | -